Organism: Paenilisteria rustica. Proteins placed by automatic annotation (unreviewed entries).

Member: anhydro-N-acetylmuramic acid kinase (EC 2.7.1.170). Genes: anmK (HPK16_12005, A0A7W1T7W1)
  1,6-anhydro-N-acetyl-beta-muramate + ATP + H2O = N-acetyl-D-muramate 6-phosphate + ADP + H(+) [RHEA:24952]

Pathway: peptidoglycan recycling (cell wall biogenesis) in Paenilisteria rustica.
